Organism: Monosiga brevicollis. Proteins placed by automatic annotation (unreviewed entries).

Member: alpha-1,3-mannosyl-glycoprotein 2-beta-N-acetylglucosaminyltransferase (EC 2.4.1.101). Genes: MONBRDRAFT_28515 (A9V8E2)
  N(4)-(alpha-D-Man-(1->3)-[alpha-D-Man-(1->3)-[alpha-D-Man-(1->6)]-alpha-D-Man-(1->6)]-beta-D-Man-(1->4)-beta-D-GlcNAc-(1->4)-beta-D-GlcNAc)-L-asparaginyl-[protein] (N-glucan mannose isomer 5A1,2) + UDP-N-acetyl-alpha-D-glucosamine = N(4)-{beta-D-GlcNAc-(1->2)-alpha-D-Man-(1->3)-[alpha-D-Man-(1->3)-[alpha-D-Man-(1->6)]-alpha-D-Man-(1->6)]-beta-D-Man-(1->4)-beta-D-GlcNAc-(1->4)-beta-D-GlcNAc}-L-asparaginyl-[protein] + UDP + H(+) [RHEA:11456]
Member: UDP-N-acetylglucosamine--dolichyl-phosphate N-acetylglucosaminephosphotransferase (EC 2.7.8.15). Genes: MONBRDRAFT_18170 (A9UUR5)
  a di-trans,poly-cis-dolichyl phosphate + UDP-N-acetyl-alpha-D-glucosamine = an N-acetyl-alpha-D-glucosaminyl-diphospho-di-trans,poly-cis-dolichol + UMP [RHEA:13289]
Member: dolichyldiphosphatase (EC 3.6.1.43). Genes: MONBRDRAFT_22862 (A9USA5)
  a di-trans,poly-cis-dolichyl diphosphate + H2O = a di-trans,poly-cis-dolichyl phosphate + phosphate + H(+) [RHEA:14385]
Member: dolichyl-diphosphooligosaccharide--protein glycotransferase (EC 2.4.99.18). Genes: MONBRDRAFT_8324 (A9UZQ7)
  a di-trans,poly-cis-dolichyl diphosphooligosaccharide + L-asparaginyl-[protein] = N(4)-(oligosaccharide-(1->4)-N-acetyl-beta-D-glucosaminyl-(1->4)-N-acetyl-beta-D-glucosaminyl)-L-asparaginyl-[protein] + a di-trans,poly-cis-dolichyl diphosphate + H(+) [RHEA:22980]
Member: GDP-Man:Man1GlcNAc2-PP-dolichol alpha-1,3-mannosyltransferase (EC 2.4.1.132); GDP-Man:Man2GlcNAc2-PP-dolichol alpha-1,6-mannosyltransferase (EC 2.4.1.257). Genes: MONBRDRAFT_37048 (A9UZ94)
  a beta-D-Man-(1->4)-beta-D-GlcNAc-(1->4)-alpha-D-GlcNAc-diphospho-di-trans,poly-cis-dolichol + GDP-alpha-D-mannose = an alpha-D-Man-(1->3)-beta-D-Man-(1->4)-beta-D-GlcNAc-(1->4)-alpha-D-GlcNAc-diphospho-di-trans,poly-cis-dolichol + GDP + H(+) [RHEA:29515]
  an alpha-D-Man-(1->3)-beta-D-Man-(1->4)-beta-D-GlcNAc-(1->4)-alpha-D-GlcNAc-diphospho-di-trans,poly-cis-dolichol + GDP-alpha-D-mannose = an alpha-D-Man-(1->3)-[alpha-D-Man-(1->6)]-beta-D-Man-(1->4)-beta-D-GlcNAc-(1->4)-alpha-D-GlcNAc-diphospho-di-trans,poly-cis-dolichol + GDP + H(+) [RHEA:29519]
Member: GDP-Man:Man3GlcNAc2-PP-dolichol alpha-1,2-mannosyltransferase (EC 2.4.1.131). Genes: MONBRDRAFT_27085 (A9V494)
  an alpha-D-Man-(1->3)-[alpha-D-Man-(1->6)]-beta-D-Man-(1->4)-beta-D-GlcNAc-(1->4)-alpha-D-GlcNAc-diphospho-di-trans,poly-cis-dolichol + 2 GDP-alpha-D-mannose = an alpha-D-Man-(1->2)-alpha-D-Man-(1->2)-alpha-D-Man-(1->3)-[alpha-D-Man-(1->6)]-beta-D-Man-(1->4)-beta-D-GlcNAc-(1->4)-alpha-D-GlcNAc-diphospho-di-trans,poly-cis-dolichol + 2 GDP + 2 H(+) [RHEA:29523]
Member: dolichyl-P-Man:Man7GlcNAc2-PP-dolichol alpha-1,6-mannosyltransferase (EC 2.4.1.260). Genes: MONBRDRAFT_31470 (A9UTD8)
  an alpha-D-Man-(1->2)-alpha-D-Man-(1->2)-alpha-D-Man-(1->3)-[alpha-D-Man-(1->2)-alpha-D-Man-(1->3)-alpha-D-Man-(1->6)]-beta-D-Man-(1->4)-beta-D-GlcNAc-(1->4)-alpha-D-GlcNAc-diphospho-di-trans,poly-cis-dolichol + a di-trans,poly-cis-dolichyl beta-D-mannosyl phosphate = an alpha-D-Man-(1->2)-alpha-D-Man-(1->2)-alpha-D-Man-(1->3)-[alpha-D-Man-(1->2)-alpha-D-Man-(1->3)-[alpha-D-Man-(1->6)]-alpha-D-Man-(1->6)]-beta-D-Man-(1->4)-beta-D-GlcNAc-(1->4)-alpha-D-GlcNAc-diphospho-di-trans,poly-cis-dolichol + a di-trans,poly-cis-dolichyl phosphate + H(+) [RHEA:29535]
Member. Genes: MONBRDRAFT_26884 (A9V3T7)
  3-O-[beta-D-Xyl-(1->4)-Rib-ol-P-Rib-ol-P-3-beta-D-GalNAc-(1->3)-beta-D-GlcNAc-(1->4)-(O-6-P-alpha-D-Man)]-Thr-[protein] + UDP-alpha-D-glucuronate = 3-O-[beta-D-GlcA-(1->3)-beta-D-Xyl-(1->4)-Rib-ol-P-Rib-ol-P-3-beta-D-GalNAc-(1->3)-beta-D-GlcNAc-(1->4)-(O-6-P-alpha-D-Man)]-Thr-[protein] + UDP + H(+) [RHEA:46860]
Member: dolichyl-phosphate-mannose--protein mannosyltransferase (EC 2.4.1.109). Genes: MONBRDRAFT_262 (A9UV05)
  a di-trans,poly-cis-dolichyl beta-D-mannosyl phosphate + L-threonyl-[protein] = 3-O-(alpha-D-mannosyl)-L-threonyl-[protein] + a di-trans,poly-cis-dolichyl phosphate + H(+) [RHEA:53396]
  a di-trans,poly-cis-dolichyl beta-D-mannosyl phosphate + L-seryl-[protein] = 3-O-(alpha-D-mannosyl)-L-seryl-[protein] + a di-trans,poly-cis-dolichyl phosphate + H(+) [RHEA:17377]
Member. Genes: MONBRDRAFT_25733 (A9V097)
  3-O-(alpha-D-mannosyl)-L-threonyl-[protein] + UDP-N-acetyl-alpha-D-glucosamine = 3-O-(N-acetyl-beta-D-glucosaminyl-(1->2)-alpha-D-mannosyl)-L-threonyl-[protein] + UDP + H(+) [RHEA:54128]
Other members. Genes: MONBRDRAFT_23301 (A9UT00), MONBRDRAFT_25935 (A9V0W7), MONBRDRAFT_26137 (A9V1G7), MONBRDRAFT_27236 (A9V4P9), MONBRDRAFT_33681 (A9V6J1), MONBRDRAFT_29409 (A9VB02), MONBRDRAFT_29756 (A9VC13)

Pathway: protein glycosylation (protein modification) in Monosiga brevicollis.
